L-arginine degradation via ADI pathway in Streptomyces eurocidicus

Class: Amino-acid degradation. Proteins placed by automatic annotation (unreviewed entries).

Sub-pathway: carbamoyl phosphate from L-arginine
Step 1 of 2: arginine deiminase (EC 3.5.3.6). Genes: arcA (AF335_15735, A0A2N8NW00)
  L-arginine + H2O = L-citrulline + NH4(+) [RHEA:19597]
